Naphthalene degradation - Ralstonia wenshanensis
KEGG pathway rwe00626
Organism: Ralstonia wenshanensis (Prokaryotes > Bacteria > Betaproteobacteria > Ralstonia)
Derived from the reference map by orthology, which does not show that the pathway is active here.
Only part of this genome's gene assignments is listed here.
Class: Metabolism > Xenobiotics biodegradation and metabolism

[Reactions]
- 1-Hydroxymethylnaphthalene => 1-Naphthaldehyde. 1-Hydroxymethylnaphthalene + NAD+ <=> 1-Naphthaldehyde + NADH + H+ (R06917, EC 1.1.1.1). Catalysed by S-(hydroxymethyl)glutathione dehydrogenase / alcohol dehydrogenase: KOL96_10755; alcohol dehydrogenase, propanol-preferring: KOL96_00245, adhP (KOL96_22540).
- (2-Naphthyl)methanol => 2-Naphthaldehyde. (2-Naphthyl)methanol + NAD+ <=> 2-Naphthaldehyde + NADH + H+ (R06927, EC 1.1.1.1). Catalysed by S-(hydroxymethyl)glutathione dehydrogenase / alcohol dehydrogenase: KOL96_10755; alcohol dehydrogenase, propanol-preferring: KOL96_00245, adhP.
